FAD biosynthesis in Microlunatus antarcticus

Class: Cofactor biosynthesis. Proteins placed by automatic annotation (unreviewed entries).

Sub-pathway: FAD from FMN
Step 1 of 1: FAD synthase (EC 2.7.7.2); riboflavin kinase (EC 2.7.1.26). Genes: FHX39_001075 (A0A7W5JTM8)
  FMN + ATP + H(+) = FAD + diphosphate [RHEA:17237]
  riboflavin + ATP = FMN + ADP + H(+) [RHEA:14357]
